Organism: Naumannella cuiyingiana. Proteins placed by automatic annotation (unreviewed entries).

Member: assimilatory sulfite reductase (ferredoxin) (EC 1.8.7.1). Genes: GGQ54_001137 (A0A7Z0D805)
  hydrogen sulfide + 6 oxidized [2Fe-2S]-[ferredoxin] + 3 H2O = sulfite + 6 reduced [2Fe-2S]-[ferredoxin] + 7 H(+) [RHEA:23132]

Pathway: nitrate reduction (assimilation) (nitrogen metabolism) in Naumannella cuiyingiana.
